EMBL GEMs Herbidospora sakaeratensis NBRC 102641: Vitamins and Cofactor Biosynthesis
Organism: Herbidospora sakaeratensis NBRC 102641
7 reactions and 5 genes.
The model file names no subsystems; reactions are grouped by the subsystem or pathway that their identifiers have in BiGG, VMH, KEGG or MetaCyc, so a group may be only a fragment of its pathway.

reaction | equation | compartment | EC | gene rule | PMID
Acyl Carrier Protein Synthase | CoA + H2O => 2 H+ + Pantetheine 4'-phosphate + Adenosine 3',5'-bisphosphate | cytosol | 3.6.1.- | WP_062340491.1 | -
Hydroxymethylpyrimidine kinase (CTP) | 4-Amino-5-hydroxymethyl-2-methylpyrimidine + CTP => 4-Amino-2-methyl-5-phosphomethylpyrimidine + CDP + H+ | cytosol | - | WP_062341437.1 | -
Hydroxymethylpyrimidine kinase (UTP) | 4-Amino-5-hydroxymethyl-2-methylpyrimidine + UTP => 4-Amino-2-methyl-5-phosphomethylpyrimidine + H+ + UDP | cytosol | - | WP_062341437.1 | -
Hydroxymethylpyrimidine kinase (GTP) | 4-Amino-5-hydroxymethyl-2-methylpyrimidine + GTP => 4-Amino-2-methyl-5-phosphomethylpyrimidine + GDP + H+ | cytosol | - | WP_062341437.1 | -
2C-methyl-D-erythritol 2,4 cyclodiphosphate dehydratase | 2-C-methyl-D-erythritol 2,4-cyclodiphosphate + H+ + Ferredoxin (reduced form 4:2) => 1-hydroxy-2-methyl-2-(E)-butenyl 4-diphosphate + H2O + Ferredoxin (oxidized form 4:2) | cytosol | - | WP_062340816.1 | -
Phosphopantothenate-cysteine ligase | D-4'-Phosphopantothenate + CTP + L-Cysteine => N-((R)-4-Phosphopantothenoyl)-L-cysteine + CDP + H+ + Phosphate | cytosol | 6.3.2.5 | WP_062342649.1 | -
Protoporphyrinogen oxidase (anaerobic, FAD) | 3 FAD + Protoporphyrinogen IX => 3 FADH2 + Protoporphyrin | cytosol | - | WP_083977690.1 | -

Genes: WP_062340491.1, WP_062341437.1, WP_062340816.1, WP_062342649.1, WP_083977690.1